Organism: Hoeflea marina. Proteins placed by automatic annotation (unreviewed entries).

Sub-pathway: N(2)-acetyl-L-ornithine from L-glutamate
Step 1 of 4: amino-acid N-acetyltransferase (EC 2.3.1.1); glutamate N-acetyltransferase (EC 2.3.1.35). Genes: argJ (DFR52_10520, A0A317PIH4)
  L-glutamate + acetyl-CoA = N-acetyl-L-glutamate + CoA + H(+) [RHEA:24292]
  N(2)-acetyl-L-ornithine + L-glutamate = N-acetyl-L-glutamate + L-ornithine [RHEA:15349]
Step 2 of 4: acetylglutamate kinase (EC 2.7.2.8). Genes: argB (DFR52_103251, A0A317PHD7)
  N-acetyl-L-glutamate + ATP = N-acetyl-L-glutamyl 5-phosphate + ADP [RHEA:14629]
Step 3 of 4: N-acetyl-gamma-glutamyl-phosphate reductase (EC 1.2.1.38). Genes: argC (DFR52_101141, A0A317PVL3)
  N-acetyl-L-glutamate 5-semialdehyde + phosphate + NADP(+) = N-acetyl-L-glutamyl 5-phosphate + NADPH + H(+) [RHEA:21588]
Step 4 of 4: acetylornithine transaminase (EC 2.6.1.11). Genes: argD (DFR52_103139, A0A317PH37)
  N(2)-acetyl-L-ornithine + 2-oxoglutarate = N-acetyl-L-glutamate 5-semialdehyde + L-glutamate [RHEA:18049]

Sub-pathway: carbamoyl phosphate from bicarbonate
Step 1 of 1: carbamoyl-phosphate synthase (glutamine-hydrolyzing) (EC 6.3.5.5). Genes: carA (DFR52_106195, A0A317PG84)
  hydrogencarbonate + L-glutamine + 2 ATP + H2O = carbamoyl phosphate + L-glutamate + 2 ADP + phosphate + 2 H(+) [RHEA:18633]
  L-glutamine + H2O = L-glutamate + NH4(+) [RHEA:15889]
Step 1 of 1: carbamoyl-phosphate synthase (glutamine-hydrolyzing) (EC 6.3.5.5); carbamoyl-phosphate synthase (ammonia) (EC 6.3.4.16). Genes: carB (DFR52_106182, A0A317PDV9)
  hydrogencarbonate + L-glutamine + 2 ATP + H2O = carbamoyl phosphate + L-glutamate + 2 ADP + phosphate + 2 H(+) [RHEA:18633]
  hydrogencarbonate + NH4(+) + 2 ATP = carbamoyl phosphate + 2 ADP + phosphate + 2 H(+) [RHEA:18029]

Sub-pathway: L-arginine from L-ornithine and carbamoyl phosphate
Step 2 of 3: argininosuccinate synthase (EC 6.3.4.5). Genes: argG (DFR52_105253, A0A317PGL1)
  L-citrulline + L-aspartate + ATP = 2-(N(omega)-L-arginino)succinate + AMP + diphosphate + H(+) [RHEA:10932]
Step 3 of 3: argininosuccinate lyase (EC 4.3.2.1). Genes: argH (DFR52_10560, A0A317PG10)
  2-(N(omega)-L-arginino)succinate = fumarate + L-arginine [RHEA:24020]

Pathway: L-arginine biosynthesis (amino-acid biosynthesis) in Hoeflea marina.
